Citrate cycle (TCA cycle) - Blautia massiliensis
KEGG pathway bmas00020
Organism: Blautia massiliensis (Prokaryotes > Bacteria > Clostridia > Blautia)
Derived from the reference map by orthology, which does not show that the pathway is active here.
Class: Metabolism > Carbohydrate metabolism

The citrate cycle (TCA cycle, Krebs cycle) is an important aerobic pathway for the final steps of the oxidation of carbohydrates and fatty acids. The cycle starts with acetyl-CoA, the activated form of acetate, derived from glycolysis and pyruvate oxidation for carbohydrates and from beta oxidation of fatty acids. The two-carbon acetyl group in acetyl-CoA is transferred to the four-carbon compound of oxaloacetate to form the six-carbon compound of citrate. In a series of reactions two carbons in citrate are oxidized to CO2 and the reaction pathway supplies NADH for use in the oxidative phosphorylation and other metabolic processes. The pathway also supplies important precursor metabolites including 2-oxoglutarate. At the end of the cycle the remaining four-carbon part is transformed back to oxaloacetate. According to the genome sequence data, many organisms seem to lack genes for the full cycle, but contain genes for specific segments.

## Citrate cycle, first carbon oxidation, oxaloacetate => 2-oxoglutarate (module M00010, complete in this genome)
1. Oxaloacetate + Acetyl-CoA <=> Citrate. Citrate + CoA <=> Acetyl-CoA + H2O + Oxaloacetate (R00351, EC 2.3.3.1, 2.3.3.5). Catalysed by citrate synthase: LK422_07215, LK422_11245.
2. Citrate <=> Isocitrate. Citrate <=> cis-Aconitate + H2O (R01325, EC 4.2.1.3). Catalysed by aconitate hydratase: LK422_15130. Then: Isocitrate <=> cis-Aconitate + H2O (R01900, EC 4.2.1.3). Catalysed by aconitate hydratase: LK422_15130. Alternatively: Citrate <=> Isocitrate (R01324, EC 4.2.1.3). Catalysed by aconitate hydratase: LK422_15130.
3. Isocitrate => 2-Oxoglutarate. Isocitrate + NADP+ <=> Oxalosuccinate + NADPH + H+ (R01899, EC 1.1.1.42). Catalysed by isocitrate dehydrogenase: LK422_06370. Then: Oxalosuccinate <=> 2-Oxoglutarate + CO2 (R00268, EC 1.1.1.42). Catalysed by isocitrate dehydrogenase: LK422_06370. Alternatively: Isocitrate + NADP+ <=> 2-Oxoglutarate + CO2 + NADPH + H+ (R00267, EC 1.1.1.42). Catalysed by isocitrate dehydrogenase: LK422_06370.

## Further reactions
- Succinate <=> Fumarate. Quinone + Succinate <=> Hydroquinone + Fumarate (R02164, EC 1.3.5.1). Catalysed by succinate dehydrogenase iron-sulfur subunit: LK422_10855.
- Fumarate <=> (S)-Malate. (S)-Malate <=> Fumarate + H2O (R01082, EC 4.2.1.2). Catalysed by fumarate hydratase subunit alpha: LK422_09960; fumarate hydratase subunit beta: LK422_09955.
- Pyruvate <=> Acetyl-CoA. 2 Reduced ferredoxin + Acetyl-CoA + CO2 + 2 H+ <=> 2 Oxidized ferredoxin + Pyruvate + CoA (R01196, EC 1.2.7.1). Catalysed by pyruvate-ferredoxin/flavodoxin oxidoreductase: nifJ (LK422_09425).
- Oxaloacetate => Phosphoenolpyruvate. ATP + Oxaloacetate <=> ADP + Phosphoenolpyruvate + CO2 (R00341, EC 4.1.1.49). Catalysed by phosphoenolpyruvate carboxykinase (ATP): pckA (LK422_13830).

## Compounds on the reference map, across all species
Pyruvate; Acetyl-CoA; 2-Oxoglutarate; Oxaloacetate; Succinate; Thiamin diphosphate; Phosphoenolpyruvate; Succinyl-CoA; Fumarate; (S)-Malate; Citrate; Isocitrate; cis-Aconitate; 2-(alpha-Hydroxyethyl)thiamine diphosphate; Oxalosuccinate; 3-Carboxy-1-hydroxypropyl-ThPP; Enzyme N6-(lipoyl)lysine; Enzyme N6-(dihydrolipoyl)lysine; [Dihydrolipoyllysine-residue succinyltransferase] S-succinyldihydrolipoyllysine; [Dihydrolipoyllysine-residue acetyltransferase] S-acetyldihydrolipoyllysine

## Modules complete in this genome
- Citrate cycle, first carbon oxidation, oxaloacetate => 2-oxoglutarate (M00010)
- Gluconeogenesis, oxaloacetate => fructose-6P (M00003)
- Pyruvate oxidation, pyruvate => acetyl-CoA (M00307)

## Related pathways
- Glycolysis / Gluconeogenesis; Ascorbate and aldarate metabolism; Fatty acid biosynthesis; Fatty acid degradation; Oxidative phosphorylation; Arginine biosynthesis; Alanine, aspartate and glutamate metabolism; Valine, leucine and isoleucine degradation; Tyrosine metabolism; D-Amino acid metabolism; Glyoxylate and dicarboxylate metabolism
